MapMan bin: Coenzyme metabolism > chlorophyll metabolism > chlorophyll biosynthesis > Mg-protoporphyrin IX monomethylester cyclase complex > catalytic component CRD1
Species: Cenchrus purpureus
Database: MapMan bin assignment (PLAZA 5.0)
Identifier: 7.13.1.3.1
Parent bin: Coenzyme metabolism > chlorophyll metabolism > chlorophyll biosynthesis > Mg-protoporphyrin IX monomethylester cyclase complex

Genes assigned to this bin (2):
- GWHGAORA032996
- GWHGAORA041993
